One subsystem of AGORA2 Microvirga massiliensis JC119, a genome-scale metabolic model of Microvirga massiliensis JC119, version 2.01: 46 reactions and 103 genes.
Reactions are grouped by the subsystem they have in other AGORA2 strains.

reaction | equation | compartment | EC | gene rule | PMID
Adenylate Kinase | AMP + ATP <-> 2 ADP | cytoplasm | 2.7.4.3 | BN1233_RS44275 or BN1233_RS19990 | -
adenylate kinase (Inorganic triphosphate) | AMP + triphosphate(5-) <-> ADP + Diphosphate | cytoplasm | 2.7.4.3 | BN1233_RS44275 or BN1233_RS19990 | -
Adenylate Cyclase | ATP -> 3,5-cyclic AMP(1-) + Diphosphate | cytoplasm | 4.6.1.1 | BN1233_RS31585 or BN1233_RS16380 or BN1233_RS36460 or BN1233_RS35655 or BN1233_RS24480 or BN1233_RS22930 or BN1233_RS41380 or BN1233_RS36600 or BN1233_RS16820 or BN1233_RS24445 or BN1233_RS32480 or BN1233_RS24350 or BN1233_RS06070 or BN1233_RS40780 or BN1233_RS01105 or BN1233_RS29605 or BN1233_RS15300 or BN1233_RS23425 or BN1233_RS17700 or BN1233_RS01860 or BN1233_RS12725 or BN1233_RS43245 or BN1233_RS24215 or BN1233_RS43225 or BN1233_RS31610 or BN1233_RS42845 or BN1233_RS22685 or BN1233_RS16815 or BN1233_RS40915 or BN1233_RS16810 or BN1233_RS15040 or BN1233_RS03690 or BN1233_RS08910 or BN1233_RS00080 or BN1233_RS35645 or BN1233_RS33510 or BN1233_RS40880 or BN1233_RS40920 or BN1233_RS40115 or BN1233_RS29525 or BN1233_RS30625 or BN1233_RS12105 or BN1233_RS39755 or BN1233_RS31300 or BN1233_RS12060 or BN1233_RS23840 or BN1233_RS42600 or BN1233_RS15835 or BN1233_RS37525 or BN1233_RS16790 or BN1233_RS39130 or BN1233_RS31530 or BN1233_RS34870 or BN1233_RS06795 or BN1233_RS25485 or BN1233_RS06775 or BN1233_RS31775 or BN1233_RS07465 or BN1233_RS35780 or BN1233_RS00470 or BN1233_RS16815 or BN1233_RS40915 or BN1233_RS22685 or BN1233_RS43245 or BN1233_RS12725 or BN1233_RS24215 or BN1233_RS43225 or BN1233_RS31610 or BN1233_RS42845 or BN1233_RS06070 or BN1233_RS40780 or BN1233_RS01105 or BN1233_RS15300 or BN1233_RS29605 or BN1233_RS17700 or BN1233_RS23425 or BN1233_RS01860 or BN1233_RS32480 or BN1233_RS24350 or BN1233_RS36600 or BN1233_RS16820 or BN1233_RS24445 or BN1233_RS24480 or BN1233_RS36460 or BN1233_RS35655 or BN1233_RS22930 or BN1233_RS41380 or BN1233_RS31585 or BN1233_RS16380 or BN1233_RS00470 or BN1233_RS34870 or BN1233_RS31530 or BN1233_RS06795 or BN1233_RS06775 or BN1233_RS25485 or BN1233_RS31775 or BN1233_RS35780 or BN1233_RS07465 or BN1233_RS37525 or BN1233_RS16790 or BN1233_RS39130 or BN1233_RS31300 or BN1233_RS23840 or BN1233_RS12060 or BN1233_RS42600 or BN1233_RS15835 or BN1233_RS12105 or BN1233_RS39755 or BN1233_RS40880 or BN1233_RS29525 or BN1233_RS40920 or BN1233_RS40115 or BN1233_RS30625 or BN1233_RS35645 or BN1233_RS33510 or BN1233_RS16810 or BN1233_RS15040 or BN1233_RS03690 or BN1233_RS00080 or BN1233_RS08910 | -
ADPribose Diphosphatase | ADPribose + H2O -> AMP + 2 H+ + alpha-D-Ribose 5-phosphate | cytoplasm | 3.6.1.13 | BN1233_RS27975 or BN1233_RS15540 | -
Adenylosuccinate Synthase | L-aspartate + GTP + IMP -> N6-(1,2-Dicarboxyethyl)-AMP + GDP + 2 H+ + phosphate | cytoplasm | 6.3.4.4 | BN1233_RS06465 | -
AMP nucleosidase | AMP + H2O -> Adenine + alpha-D-Ribose 5-phosphate | cytoplasm | 3.2.2.4 | BN1233_RS08510 | -
adenine deaminase | Adenine + H2O + H+ -> Hypoxanthine + Ammonium | cytoplasm | 3.5.4.2 | BN1233_RS20985 | -
hypoxanthine dehydrogenase | H2O + Hypoxanthine + NAD+ -> H+ + NADH + Xanthine | cytoplasm | 1.17.1.4 | BN1233_RS14740 or BN1233_RS03555 or BN1233_RS16355 or BN1233_RS03560 or BN1233_RS16350 or BN1233_RS16350 or BN1233_RS03555 | -
Purine-Nucleoside Phosphorylase (Xanthosine) | phosphate + xanthosine <-> alpha-D-Ribose 1-phosphate + Xanthine | cytoplasm | 2.4.2.-, 2.4.2.1 | BN1233_RS04855 | -
Purine-Nucleoside Phosphorylase (Adenosine) | Adenosine + phosphate <-> Adenine + alpha-D-Ribose 1-phosphate | cytoplasm | 2.4.2.1 | BN1233_RS04855 | -
3, 5-Bisphosphate Nucleotidase | H2O + adenosine 3,5-bismonophosphate(4-) -> AMP + phosphate | cytoplasm | 3.1.3.7, 3.1.3.97 | BN1233_RS29885 | -
Cytidylate Kinase (CMP) | ATP + CMP <-> ADP + CDP | cytoplasm | 2.7.4.14, 2.7.4.25 | BN1233_RS04210 | -
Nucleoside-Diphosphate Kinase (ATP:CDP) | ATP + CDP <-> ADP + CTP | cytoplasm | 2.7.4.6 | BN1233_RS10855 | -
dCTP deaminase | CTP + H2O + H+ -> Ammonium + UTP | cytoplasm | 3.5.4.13 | BN1233_RS20800 | -
CTP Synthase (NH3) | ATP + Ammonium + UTP -> ADP + CTP + 2 H+ + phosphate | cytoplasm | 6.3.4.2 | BN1233_RS19025 | -
ribonucleoside-triphosphate reductase (CTP) | CTP + Reduced thioredoxin -> dCTP + H2O + Oxidized thioredoxin | cytoplasm | 1.17.4.2 | - | -
dCTP deaminase | dCTP + H2O + H+ -> dUTP + Ammonium | cytoplasm | 3.5.4.13 | BN1233_RS20800 | -
Nucleoside-Diphosphate Kinase (ATP:dUDP) | ATP + dUDP <-> ADP + dUTP | cytoplasm | 2.7.4.6 | BN1233_RS10855 | -
Nucleoside-Diphosphate Kinase (ATP:dCDP) | ATP + dCDP <-> ADP + dCTP | cytoplasm | 2.7.4.6 | BN1233_RS10855 | -
Nucleoside-Diphosphate Kinase (ATP:UDP) | ATP + UDP <-> ADP + UTP | cytoplasm | 2.7.4.6 | BN1233_RS10855 | -
Cytidylate Kinase (dCMP) | ATP + dCMP <-> ADP + dCDP | cytoplasm | 2.7.4.13, 2.7.4.14, 2.7.4.25 | BN1233_RS04210 | -
Deoxyuridine Phosphorylase | Deoxyuridine + phosphate <-> 2-Deoxy-D-ribose 1-phosphate + uracil | cytoplasm | 2.4.2.1, 2.4.2.2, 2.4.2.3, 2.4.2.4 | BN1233_RS04855 or BN1233_RS07500 | -
Guanylate Kinase (GMP:ATP) | ATP + GMP <-> ADP + GDP | cytoplasm | 2.7.4.8 | BN1233_RS25665 or BN1233_RS17845 | -
IMP Dehydrogenase | H2O + IMP + NAD+ -> H+ + NADH + Xanthosine 5-phosphate | cytoplasm | 1.1.1.205 | BN1233_RS33940 or BN1233_RS23040 or BN1233_RS46395 or BN1233_RS00995 or BN1233_RS10155 or BN1233_RS11780 or BN1233_RS07930 or BN1233_RS27945 or BN1233_RS44160 or BN1233_RS02225 or BN1233_RS07710 or BN1233_RS37205 | -
5-Nucleotidase (XMP) | H2O + Xanthosine 5-phosphate -> phosphate + xanthosine | cytoplasm | 3.1.3.5 | BN1233_RS05720 | -
Nucleoside-Diphosphate Kinase (ATP:GDP) | ATP + GDP <-> ADP + GTP | cytoplasm | 2.7.4.6 | BN1233_RS10855 | -
5-Nucleotidase (dAMP) | dAMP(2-) + H2O -> 2-deoxyadenosine + phosphate | cytoplasm | 3.1.3.5, 3.1.3.89 | BN1233_RS05720 | -
5-Nucleotidase (AMP) | AMP + H2O -> Adenosine + phosphate | cytoplasm | 3.1.3.5 | BN1233_RS05720 | -
5-Nucleotidase (GMP) | GMP + H2O -> Guanosine + phosphate | cytoplasm | 3.1.3.5 | BN1233_RS05720 | -
guanosine-3,5-bis(diphosphate) 3-diphosphatase | H2O + Guanosine 3,5-bis(diphosphate) -> GDP + Diphosphate | cytoplasm | 3.1.7.2 | BN1233_RS37665 or BN1233_RS17805 | -
ribonucleoside-triphosphate reductase (ATP) | ATP + Reduced thioredoxin -> dATP + H2O + Oxidized thioredoxin | cytoplasm | 1.17.4.2 | - | -
guanylate kinase (GMPdATP) | dATP + GMP <-> dADP + GDP | cytoplasm | 2.7.4.8 | BN1233_RS25665 or BN1233_RS17845 | -
Nucleoside-Diphosphate Kinase (ATP:dADP) | ATP + dADP <-> ADP + dATP | cytoplasm | 2.7.4.6 | BN1233_RS10855 | -
ATP:AMP Phosphotransferase Ec:2.7.4.11 | ATP + dAMP(2-) <-> ADP + dADP | cytoplasm | 2.7.4.11 | BN1233_RS44275 or BN1233_RS19990 | -
Sulfate Adenylyltransferase | ATP + H+ + sulfate -> 5-adenylyl sulfate(2-) + Diphosphate | cytoplasm | 2.7.7.4 | BN1233_RS38495 or BN1233_RS11185 or BN1233_RS38500 | -
Adenylyl-Sulfate Kinase | 5-adenylyl sulfate(2-) + ATP -> ADP + H+ + Phosphoadenosine phosphosulfate | cytoplasm | 2.7.1.25 | BN1233_RS45195 or BN1233_RS38500 | -
Thymidylate Synthase | dUMP + 5,10-Methylenetetrahydrofolate -> 7,8-Dihydrofolate + dTMP | cytoplasm | 2.1.1.45 | BN1233_RS32845 or BN1233_RS08840 | -
DTMP Kinase | ATP + dTMP -> ADP + dTDP | cytoplasm | 2.7.4.12, 2.7.4.13, 2.7.4.9 | BN1233_RS10045 | -
Nucleoside-Diphosphate Kinase (ATP:dTDP) | ATP + dTDP <-> ADP + dTTP | cytoplasm | 2.7.4.6 | BN1233_RS10855 | -
UMP Kinase | ATP + UMP <-> ADP + UDP | cytoplasm | 2.7.4.14, 2.7.4.22, 2.7.4.4 | - | -
ITPcytidine 5-phosphotransferase | Cytidine + ITP(3-) -> CMP + H+ + IDP(3-) | cytoplasm | 2.7.4.14 | BN1233_RS04210 | -
Nucleoside-Diphosphate Kinase (ATP:IDP) | ATP + IDP(3-) <-> ADP + ITP(3-) | cytoplasm | 2.7.4.6 | BN1233_RS10855 | -
Deoxyguanylate Kinase (dGMP:ATP) | ATP + dGMP <-> ADP + dGDP | cytoplasm | 2.7.4.12, 2.7.4.13, 2.7.4.8 | BN1233_RS25665 or BN1233_RS17845 | -
Nucleoside-Diphosphate Kinase (ATP:dGDP) | ATP + dGDP <-> ADP + dGTP | cytoplasm | 2.7.4.6 | BN1233_RS10855 | -
5-Nucleotidase (dGMP) | dGMP + H2O -> Deoxyguanosine + phosphate | cytoplasm | 3.1.3.5, 3.1.3.89 | BN1233_RS05720 | -
ATP:Deoxyguanosine 5-Phosphotransferase | ATP + Deoxyguanosine -> ADP + dGMP + H+ | cytoplasm | 2.7.1.113 | - | -

Subsystem: Nucleotide interconversion